Acetyl-CoA biosynthesis in Denitrovibrio acetiphilus DSM 12809

Class: Metabolic intermediate biosynthesis. Proteins placed by automatic annotation (unreviewed entries).

Sub-pathway: acetyl-CoA from acetate
Step 1 of 2: acetate kinase (EC 2.7.2.1). Genes: ackA (Dacet_2901, D4H6H7)
  acetate + ATP = acetyl phosphate + ADP [RHEA:11352]
